Quinolate metabolism in Eudyptes filholi

Class: Secondary metabolite metabolism. Proteins placed by automatic annotation (unreviewed entries).

Member: aminocarboxymuconate-semialdehyde decarboxylase (EC 4.1.1.45). Genes: Acmsd (FQV13_0013945, A0A8K0BIL1)
  (2Z,4Z)-2-amino-3-carboxymuconate 6-semialdehyde + H(+) = 2-aminomuconate 6-semialdehyde + CO2 [RHEA:16557]
